Glyoxylate and dicarboxylate metabolism - Salicibibacter kimchii
KEGG pathway rue00630
Organism: Salicibibacter kimchii (Prokaryotes > Bacteria > Bacilli > Salicibibacter)
The steps and any description are KEGG's general ones. This genome's genes are matched to them by orthology.
Only part of this genome's gene assignments is listed here.
Class: Metabolism > Carbohydrate metabolism

## Glyoxylate cycle (module M00012, complete in this genome)
1. Acetyl-CoA + Oxaloacetate <=> Citrate. Citrate + CoA <=> Acetyl-CoA + H2O + Oxaloacetate (R00351, EC 2.3.3.1, 2.3.3.5). Catalysed by citrate synthase: DT065_17320; 2-methylcitrate synthase: DT065_07820.
2. Citrate <=> cis-Aconitate. Citrate <=> cis-Aconitate + H2O (R01325, EC 4.2.1.3). Catalysed by aconitate hydratase A / 2-methylisocitrate dehydratase: acnA (DT065_02670), DT065_13480.
3. cis-Aconitate <=> Isocitrate. Isocitrate <=> cis-Aconitate + H2O (R01900, EC 4.2.1.3). Catalysed by aconitate hydratase A / 2-methylisocitrate dehydratase: acnA, DT065_13480.
4. Isocitrate => Glyoxylate. Isocitrate <=> Succinate + Glyoxylate (R00479, EC 4.1.3.1). Catalysed by isocitrate/methylisocitrate lyase: DT065_07310.
5. Acetyl-CoA + Glyoxylate <=> (S)-Malate. (S)-Malate + CoA <=> Acetyl-CoA + H2O + Glyoxylate (R00472, EC 2.3.3.9). Catalysed by malate synthase: DT065_07295.
6. (S)-Malate <=> Oxaloacetate. (S)-Malate + NAD+ <=> Oxaloacetate + NADH + H+ (R00342, EC 1.1.1.37). Catalysed by malate dehydrogenase: mdh (DT065_07810).

## Further reactions
* Acetyl-CoA => Acetoacetyl-CoA. 2 Acetyl-CoA <=> CoA + Acetoacetyl-CoA (R00238, EC 2.3.1.9). Catalysed by acetyl-CoA C-acetyltransferase: DT065_03355, DT065_03605, DT065_04005, DT065_04570, DT065_04730, DT065_10505.
* (2S)-Ethylmalonyl-CoA <=> (2R)-Ethylmalonyl-CoA (R09979, EC 5.1.99.1). Catalysed by methylmalonyl-CoA/ethylmalonyl-CoA epimerase: mce (DT065_01490).
* (S)-Methylmalonyl-CoA => (R)-Methylmalonyl-CoA. (R)-Methylmalonyl-CoA <=> (S)-Methylmalonyl-CoA (R02765, EC 5.1.99.1). Catalysed by methylmalonyl-CoA/ethylmalonyl-CoA epimerase: mce.
* Glycolate + Oxygen <=> Glyoxylate + Hydrogen peroxide (R00475, EC 1.1.3.15). Catalysed by glycolate dehydrogenase FAD-binding subunit: DT065_03775; glycolate dehydrogenase iron-sulfur subunit: DT065_03770.
* Hydrogen peroxide => Oxygen. 2 Hydrogen peroxide <=> Oxygen + 2 H2O (R00009, EC 1.11.1.6). Catalysed by catalase: DT065_02545, DT065_05605, DT065_05675, DT065_08750.
* Glycine => L-Serine. 5,10-Methylenetetrahydrofolate + Glycine + H2O <=> Tetrahydrofolate + L-Serine (R00945, EC 2.1.2.1). Catalysed by glycine hydroxymethyltransferase: DT065_10395.
* Hydroxypyruvate => D-Glycerate. D-Glycerate + NAD+ <=> Hydroxypyruvate + NADH + H+ (R01388, EC 1.1.1.26, 1.1.1.81). Catalysed by glyoxylate reductase: DT065_14340; glyoxylate/hydroxypyruvate/2-ketogluconate reductase: DT065_06750.
* Hydroxypyruvate => D-Glycerate. D-Glycerate + NADP+ <=> Hydroxypyruvate + NADPH + H+ (R01392, EC 1.1.1.79, 1.1.1.81). Catalysed by glyoxylate/hydroxypyruvate/2-ketogluconate reductase: DT065_06750.
* Glycine => Ammonia. Glycine + Tetrahydrofolate + NAD+ <=> 5,10-Methylenetetrahydrofolate + Ammonia + CO2 + NADH + H+ (R01221, EC 1.4.1.27). Catalysed by glycine cleavage system P protein (glycine dehydrogenase) subunit 1: DT065_01185; glycine cleavage system P protein (glycine dehydrogenase) subunit 2: DT065_01190; dihydrolipoyl dehydrogenase: lpdA (DT065_01450), lpdA (DT065_05455), DT065_14140; glycine cleavage system T protein (aminomethyltransferase): gcvT (DT065_01180); glycine cleavage system H protein: gcvH (DT065_09195).
* Formate <=> CO2. Formate + NAD+ <=> H+ + CO2 + NADH (R00519, EC 1.17.1.9). Catalysed by formate dehydrogenase major subunit: DT065_13850.
* Glycolate <=> Glyoxylate. Glycolate + NADP+ <=> Glyoxylate + NADPH + H+ (R00465, EC 1.1.1.79). Catalysed by glyoxylate/hydroxypyruvate/2-ketogluconate reductase: DT065_06750.
* Glycolate => Glyoxylate. Glycolate + Acceptor <=> Glyoxylate + Reduced acceptor (R00476, EC 1.1.99.14). Catalysed by glycolate dehydrogenase FAD-binding subunit: DT065_03775; glycolate dehydrogenase iron-sulfur subunit: DT065_03770.
* Glycolate <=> Glyoxylate. Glycolate + NAD+ <=> Glyoxylate + NADH + H+ (R00717, EC 1.1.1.26). Catalysed by glyoxylate reductase: DT065_14340.
* L-Glutamate => L-Glutamine. ATP + L-Glutamate + Ammonia <=> ADP + Orthophosphate + L-Glutamine (R00253, EC 6.3.1.2). Catalysed by glutamine synthetase: glnA (DT065_02835).
* D-Glycerate => 2-Phospho-D-glycerate. D-Glycerate + ATP <=> 2-Phospho-D-glycerate + ADP (R08572, EC 2.7.1.165). Catalysed by glycerate 2-kinase: DT065_14045, DT065_17210.
* Acetate => Acetyl-CoA. ATP + Acetate + CoA <=> AMP + Diphosphate + Acetyl-CoA (R00235, EC 6.2.1.1). Catalysed by acetyl-CoA synthetase: DT065_02460, DT065_08080, DT065_15365.
* N-Formylderivatives => Formate. 10-Formyltetrahydrofolate + H2O <=> Formate + Tetrahydrofolate (R00944, EC 3.5.1.10). Catalysed by formyltetrahydrofolate deformylase: purU (DT065_16965).
* N-Formylderivatives => Formate. L-Formylkynurenine + H2O <=> Formate + L-Kynurenine (R01959, EC 3.5.1.9). Catalysed by arylformamidase: DT065_05565, kynB (DT065_12240).
* meso-Tartaric acid <=> 2-Hydroxy-3-oxosuccinate. meso-Tartaric acid + NAD+ <=> 2-Hydroxy-3-oxosuccinate + NADH + H+ (R02545, EC 1.1.1.93). Catalysed by tartrate dehydrogenase/decarboxylase / D-malate dehydrogenase: DT065_17200.
* (R,R)-Tartaric acid <=> 2-Hydroxy-3-oxosuccinate. (R,R)-Tartaric acid + NAD+ <=> 2-Hydroxy-3-oxosuccinate + NADH + H+ (R06180, EC 1.1.1.93). Catalysed by tartrate dehydrogenase/decarboxylase / D-malate dehydrogenase: DT065_17200.

## Modules complete in this genome
* Glyoxylate cycle (M00012)
* Glycine cleavage system (M00621)
